Organism: Calotropis gigantea
Source: CgiganteaCyc enzyme list, placed on PMN pathways by enzyme name (computationally predicted pathway/genome database)

Reaction steps:
1. (3S)-2,3-epoxy-2,3-dihydrosqualene => β-amyrin (EC 5.4.99.39)
   enzyme: beta-amyrin synthase, encoded by CAL_G017102, CAL_G014637, CAL_G017104
2. (3S)-2,3-epoxy-2,3-dihydrosqualene => cycloartenol (EC 5.4.99.8)
   enzyme: cycloartenol synthase, encoded by CAL_G016189, CAL_G016191

Genes (5): CAL_G017102, CAL_G014637, CAL_G017104, CAL_G016189, CAL_G016191

Pathway name: avenacin biosynthesis, initial reactions

Identifier: PWY-6115
Pathway class: Triterpenoid Biosynthesis
Linked pathways: cycloartenol -> phytosterol biosynthesis (plants); (3S)-2,3-epoxy-2,3-dihydrosqualene -> epoxysqualene biosynthesis
Evidence in the reference record: computational

Summary (from the reference record of this pathway):
avenacin is a antifungal saponins in which the aglycones are β-amyrin-derived pentacyclic triterpenoids esterified with either N-methylanthranilic acid or benzoic acid, and the sugar unit is a branched trisaccharide. They are found exclusively in Avena oat roots and have been implicated in the resistance of Avena seedlings to the fungal soil pathogen Gaeumannomyces graminis var. tritici, the causal agent of `take-all' disease of wheat and barley. The pentacyclic triterpenoid part of the avenacins, in common with the tetracyclic triterpenoid ring system of the phytosterols and their conjugates, is formed from mevalonic acid by way of isopentenyl diphosphate, farnesyl diphosphate and 2,3-oxidosqualene. The avenacin and phytosterol pathways then diverge with the cyclization of (3S)-2,3-epoxy-2,3-dihydrosqualene to form the β-amyrin needed for avenacin biosynthesis and the cycloartenol needed for phytosterol biosynthesis. The formation of avenacin from β-amyrin requires: (i) extensive oxyfunctionalization of the pentacyclic triterpenoid nucleus of b- amyrin, (ii) esterification of the partly or fully functionalized β-amyrin nucleus with either N-methylanthranilic acid, avenacin A-1 and B-1 or benzoic acid avenacin A-2 and B-2 [PMID 10872206].
